A KEGG organism pathway
Organism: Euzebya pacifica (Prokaryotes > Bacteria > Actinomycetota > Euzebya)
Genes are placed on KEGG's reference pathway by orthology. The organism may not use every step.

Reactions:
- 1-Pyrroline-4-hydroxy-2-carboxylate => 2,5-Dioxopentanoate. 1-Pyrroline-4-hydroxy-2-carboxylate + H2O <=> 2,5-Dioxopentanoate + Ammonia (R02280, EC 3.5.4.22). Catalysed by 1-pyrroline-4-hydroxy-2-carboxylate deaminase: DVS28_a0192.
- L-Alanine <=> D-Alanine (R00401, EC 5.1.1.1). Catalysed by alanine racemase: DVS28_a4414.
- D-Alanine => D-Alanyl-D-alanine. ATP + 2 D-Alanine <=> ADP + Orthophosphate + D-Alanyl-D-alanine (R01150, EC 6.3.2.4). Catalysed by D-alanine-D-alanine ligase: DVS28_a5107, DVS28_a3470.
- L-Aspartate <=> D-Aspartate (R00491, EC 5.1.1.13). Catalysed by aspartate racemase: DVS28_a4608.
- D-Glutamine => D-Glutamate. D-Glutamine + H2O <=> D-Glutamate + Ammonia (R01579, EC 3.5.1.2). Catalysed by glutaminase: DVS28_a3330; phosphoribosylformylglycinamidine synthase subunit PurQ / glutaminase: DVS28_a4865.
- D-Glutamate => UDP-N-acetylmuramoyl-L-alanyl-D-glutamate. ATP + UDP-N-acetylmuramoyl-L-alanine + D-Glutamate <=> ADP + Orthophosphate + UDP-N-acetylmuramoyl-L-alanyl-D-glutamate (R02783, EC 6.3.2.9). Catalysed by UDP-N-acetylmuramoylalanine--D-glutamate ligase: DVS28_a2955.
- L-Glutamate <=> D-Glutamate (R00260, EC 5.1.1.3). Catalysed by glutamate racemase: DVS28_a1382.
- L-Ornithine <=> D-Ornithine (R00672, EC 5.1.1.12). Catalysed by ornithine racemase: DVS28_a2127.
- L-Proline <=> D-Proline (R01255, EC 5.1.1.4). Catalysed by proline racemase: DVS28_a0191, DVS28_a2762.
- LL-2,6-Diaminoheptanedioate <=> meso-2,6-Diaminoheptanedioate (R02735, EC 5.1.1.7). Catalysed by diaminopimelate epimerase: DVS28_a3317.
- meso-2,6-Diaminoheptanedioate => L-Lysine. meso-2,6-Diaminoheptanedioate <=> L-Lysine + CO2 (R00451, EC 4.1.1.20). Catalysed by diaminopimelate decarboxylase: DVS28_a3783.

Compounds on the reference map, across all species:
Pyruvate; L-Glutamate; 2-Oxoglutarate; Oxaloacetate; Glycine; L-Alanine; L-Lysine; L-Aspartate; L-Arginine; L-Glutamine; L-Serine; L-Methionine; L-Ornithine; L-Phenylalanine; Acetaldehyde; L-Cysteine; D-Alanine; Putrescine; L-Histidine; L-Proline; Phenylpyruvate; L-Threonine; D-Glutamate; D-Aspartate; 5-Aminopentanoate; 2,5-Dioxopentanoate; D-Ornithine; N-Acetyl-L-glutamate; LL-2,6-Diaminoheptanedioate; meso-2,6-Diaminoheptanedioate; UDP-N-acetylmuramoyl-L-alanyl-D-glutamate; D-Lysine; D-Serine; D-Proline; D-Arginine; D-Cysteine; D-Glutamine; D-Threonine; D-Methionine; D-Alanyl-D-alanine; 5-Amino-2-oxopentanoic acid; Hydroxyproline; 4-Methylthio-2-oxobutanoic acid; Bacitracin; Cadaverine; D-Lombricine; 5-Oxo-D-proline; D-Phenylalanine; N-Phospho-D-lombricine; 6-Amino-2-oxohexanoate; 2-Amino-4-oxopentanoic acid; cis-4-Hydroxy-D-proline; 1-Pyrroline-2-carboxylate; 5-Guanidino-2-oxopentanoate; 5-D-Glutamyl-D-glutamyl-peptide; (2R,4S)-2,4-Diaminopentanoate; O-D-Alanyl-poly(ribitol phosphate); 1-Pyrroline-4-hydroxy-2-carboxylate; D-Alanyl-alanyl-poly(glycerolphosphate); (2R,5S)-2,5-Diaminohexanoate; N-Acetyl-D-phenylalanine; 2-Amino-5-oxohexanoate; Linatine; 2-Oxo-4-hydroxy-5-aminovalerate; Pyrrole-2-carboxylate; D-Histidine; Staphylopine; (2S)-2-Amino-4-{[(1R)-1-carboxy-2-(1H-imidazol-4-yl)ethyl]amino}butanoate; N-Acetyl-D-glutamate

This pathway is D-Amino acid metabolism - Euzebya pacifica.
KEGG pathway euz00470
Class: Metabolism > Metabolism of other amino acids

Related pathways:
- Glycolysis / Gluconeogenesis; Citrate cycle (TCA cycle); Alanine, aspartate and glutamate metabolism; Glycine, serine and threonine metabolism; Cysteine and methionine metabolism; Lysine biosynthesis; Lysine degradation; Arginine and proline metabolism; Histidine metabolism; Phenylalanine metabolism; Peptidoglycan biosynthesis; Pyruvate metabolism
